Glycogen biosynthesis in Eubacterium oxidoreducens

Class: Glycan biosynthesis. Proteins placed by automatic annotation (unreviewed entries).

Member: starch synthase (EC 2.4.1.21). Genes: glgA (SAMN02910417_00656, A0A1G6AL11)
  [(1->4)-alpha-D-glucosyl](n) + ADP-alpha-D-glucose = [(1->4)-alpha-D-glucosyl](n+1) + ADP + H(+) [RHEA:18189]
Other members. Genes: glgB (SAMN02910417_02163, A0A1G6C7V9)
